Organism: Fusarium oxysporum f. sp. raphani 54005. Proteins placed by automatic annotation (unreviewed entries).

Member: ribonucleoside-diphosphate reductase (EC 1.17.4.1). Genes: FOQG_02556 (X0CS92)
  a 2'-deoxyribonucleoside 5'-diphosphate + [thioredoxin]-disulfide + H2O = a ribonucleoside 5'-diphosphate + [thioredoxin]-dithiol [RHEA:23252]

Pathway: DNA replication (genetic information processing) in Fusarium oxysporum f. sp. raphani 54005.
